Peptidoglycan recycling in Hydrogenophaga crocea

Class: Cell wall biogenesis. Proteins placed by automatic annotation (unreviewed entries).

Member: UDP-N-acetylmuramate L-alanyl-gamma-D-glutamyl-meso-2,6-diaminoheptanedioate ligase (EC 6.3.2.45). Genes: mpl (G9Q37_12530, A0A6G8IIV6)
  UDP-N-acetyl-alpha-D-muramate + L-alanyl-gamma-D-glutamyl-meso-2,6-diaminopimelate + ATP = UDP-N-acetyl-alpha-D-muramoyl-L-alanyl-gamma-D-glutamyl-meso-2,6-diaminopimelate + ADP + phosphate + H(+) [RHEA:29563]
Other members. Genes: nagZ (G9Q37_02130, A0A6G8ICU2)
